Pathway: Vitamin B6 metabolism - Clostridioides difficile 630
KEGG pathway cdf00750
Organism: Clostridioides difficile 630 (Prokaryotes > Bacteria > Clostridia > Clostridioides)
The steps and any description are KEGG's general ones. This genome's genes are matched to them by orthology.
Class: Metabolism > Metabolism of cofactors and vitamins

[Reactions]
* O-Phospho-4-hydroxy-L-threonine => 4-Hydroxy-L-threonine. O-Phospho-4-hydroxy-L-threonine + H2O <=> 4-Hydroxy-L-threonine + Orthophosphate (R05086, EC 4.2.3.1). Catalysed by threonine synthase: thrC (CD630_21180).
* Pyridoxal => Pyridoxal phosphate. ATP + Pyridoxal <=> ADP + Pyridoxal phosphate (R00174, EC 2.7.1.35). Catalysed by pyridoxine kinase: CD630_13530.
* Pyridoxine => Pyridoxine phosphate. ATP + Pyridoxine <=> ADP + Pyridoxine phosphate (R01909, EC 2.7.1.35). Catalysed by pyridoxine kinase: CD630_13530.
* Pyridoxamine => Pyridoxamine phosphate. ATP + Pyridoxamine <=> ADP + Pyridoxamine phosphate (R02493, EC 2.7.1.35). Catalysed by pyridoxine kinase: CD630_13530.
